EMBL GEMs Legionella rubrilucens WA 270A C2: Nitrogen metabolism
Organism: Legionella rubrilucens WA 270A C2
7 reactions and 5 genes.
The model file names no subsystems; reactions are grouped by the subsystem or pathway that their identifiers have in BiGG, VMH, KEGG or MetaCyc, so a group may be only a fragment of its pathway.

- Agmatine + H2O → H+ + Ammonium + N-Carbamoylputrescine in the cytosol. Agmatine deaminase (EC 3.5.3.12), no gene assigned.
- 2 H+ + 2 H2O + N-Carbamoylputrescine → Bicarbonate + Ammonium + Putrescine in the cytosol. N-carbamoylputrescine amidohydrolase, encoded by WP_058531554.1.
- Allantoin + H2O → Allantoate + H+ in the cytosol. Allantoinase (EC 3.5.2.5), encoded by WP_058532353.1.
- CO2 + 5,10-Methylenetetrahydrofolate + NADH + Ammonium → Glycine + NAD+ + 5,6,7,8-Tetrahydrofolate in the cytosol. GLYCL 2 (EC 2.1.2.10), encoded by WP_058532758.1.
- CO2 + H2O ⇌ Carbonic acid in the cytosol. Carboxylic acid dissociation, encoded by WP_058531134.1.
- Menaquinol 8 [cytosol] + 2 Nitric oxide [periplasm] → Menaquinone 8 [cytosol] + H2O [periplasm] + Nitrous oxide [periplasm]. Nitric Oxide reductase (cytochrome b) periplasmic, encoded by WP_058530276.1.
- 2 H+ + H2O + (-)-Ureidoglycolate → CO2 + Glyoxylate + 2 Ammonium in the cytosol. Ureidoglycolate hydrolase (EC 3.5.3.19), no gene assigned.